Organism: Beta vulgaris
Source: MapMan bin assignment (PLAZA 5.0)

Genes assigned to this bin (1):
- EL10Ac8g18896

MapMan bin: Carbohydrate metabolism > nucleotide sugar biosynthesis > GDP-L-fucose biosynthesis > de novo biosynthesis > GDP-L-fucose synthase
Identifier: 3.13.2.1.2
Parent bin: Carbohydrate metabolism > nucleotide sugar biosynthesis > GDP-L-fucose biosynthesis > de novo biosynthesis
